Organism: Tarenaya hassleriana
Source: MapMan bin assignment (PLAZA 5.0)

Biosynthesis (19):
THA.LOC104799832 THA.LOC104801267 THA.LOC104801444 THA.LOC104801805 THA.LOC104802167 THA.LOC104805173 THA.LOC104805174 THA.LOC104805412 THA.LOC104806995 THA.LOC104809389 THA.LOC104812093 THA.LOC104814532 THA.LOC104818984 THA.LOC104819938 THA.LOC104822479 THA.LOC104823920 THA.LOC104824838 THA.LOC104825299 THA.LOC104825797

Modification and degradation (9):
THA.LOC104800190 THA.LOC104805210 THA.LOC104810877 THA.LOC104812715 THA.LOC104819550 THA.LOC104821941 THA.LOC104825554 THA.LOC104825666 THA.LOC104827223

MapMan bin: Cell wall organisation > hemicellulose > xyloglucan
Identifier: 21.2.1
Parent bin: Cell wall organisation > hemicellulose
Child terms with annotated genes: Cell wall organisation > hemicellulose > xyloglucan > biosynthesis (19); Cell wall organisation > hemicellulose > xyloglucan > modification and degradation (9)
